A KEGG organism pathway
Organism: Corynebacterium auris (Prokaryotes > Bacteria > Actinomycetota > Corynebacterium)
Genes are placed on KEGG's reference pathway by orthology. The organism may not use every step.
Only part of this genome's gene assignments is listed here.

## Interactions and regulation (reference wiring, genes placed by orthology)
* ptsI activates ptsH by phosphorylation.
* ptsH activates bglF2 by phosphorylation.
* bglF2 is linked to Arbutin 6-phosphate/Salicin 6-phosphate (relation type not given).
* Arbutin/Salicin is linked to bglF2 (relation type not given).

## Genes
* bglF2 (CAURIS_10250): beta-glucoside PTS system EIICBA component [K02757; EC 2.7.1.-]
* ptsH (CAURIS_06650): phosphocarrier protein HPr [K02784]
* ptsI (CAURIS_10260): phosphoenolpyruvate-protein phosphotransferase (PTS system enzyme I) [K08483; EC 2.7.3.9]

Name of this pathway: Phosphotransferase system (PTS) - Corynebacterium auris
KEGG pathway caui02060
Class: Environmental Information Processing > Membrane transport

The phosphoenolpyruvate (PEP)-dependent phosphotransferase system (PTS) is a major mechanism used by bacteria for uptake of carbohydrates, particularly hexoses, hexitols, and disaccharides, where the source of energy is from PEP. The PTS consists of two general components, enzyme I (EI) and histidine phosphocarrier protein (HPr), and of membrane-bound sugar specific permeases (enzymes II). Each enzyme II (EII) complex consists of one or two hydrophobic integral membrane domains (domains C and D) and two hydrophilic domains (domains A and B). EII complexes may exist as distinct proteins or as a single multidomain protein. The PTS catalyzes the uptake of carbohydrates and their conversion into their respective phosphoesters during transport. There are four successive phosphoryl transfers in the PTS. Initial autophosphorylation of EI, using PEP as a substrate, is followed by transfer of the phosphoryl group from EI to HPr. EIIA catalyzes the self-phosphoryl transfer from HPr after which the phosphoryl group is transferred to histidine or cysteine residues of EIIB. The sugar is transported through the membrane-bound EIIC and is phosphorylated by the appropriate sugar-specific EIIB.
